Organism: Microcella alkaliphila JAM-AC0309, genome GCF_002355395.1 (Actinomycetota); 6 of 6 orthologous groups of one pathway present.

- GdhA, Glutamate dehydrogenase (COG0334; EC 1.4.1.2;EC 1.4.1.4): CPY97_RS03285 (WP_096423307.1, 352 aa), CPY97_RS05975 (WP_096421208.1, 449 aa)
  L-glutamate + NAD(+) + H2O = 2-oxoglutarate + NH4(+) + NADH + H(+); L-glutamate + NADP(+) + H2O = 2-oxoglutarate + NH4(+) + NADPH + H(+)
- GlnA, Glutamine synthetase (COG0174; EC 6.3.1.2): CPY97_RS07705 (WP_096421602.1, 474 aa), CPY97_RS07715 (WP_096421606.1, 445 aa), CPY97_RS10500 (WP_096422532.1, 66 aa), CPY97_RS10505 (WP_096422534.1, 452 aa)
  L-glutamate + NH4(+) + ATP = L-glutamine + ADP + phosphate + H(+)
- GltB1, Glutamate synthase domain 1 (COG0067; EC 1.4.1.13): CPY97_RS07045 (WP_096421388.1, 1524 aa)
  2 L-glutamate + NADP(+) = L-glutamine + 2-oxoglutarate + NADPH + H(+)
- GltB2, Glutamate synthase domain 2 (COG0069; EC 1.4.1.13): CPY97_RS02705 (WP_096420622.1, 372 aa), CPY97_RS07045 (WP_096421388.1, 1524 aa)
  2 L-glutamate + NADP(+) = L-glutamine + 2-oxoglutarate + NADPH + H(+)
- GltB3, Glutamate synthase domain 3 (COG0070; EC 1.4.1.13): CPY97_RS07045 (WP_096421388.1, 1524 aa)
  2 L-glutamate + NADP(+) = L-glutamine + 2-oxoglutarate + NADPH + H(+)
- GltD, NADPH-dependent glutamate synthase small chain (COG0493; EC 1.4.1.13): CPY97_RS07050 (WP_096421389.1, 485 aa), CPY97_RS12680 (WP_096423140.1, 449 aa)
  2 L-glutamate + NADP(+) = L-glutamine + 2-oxoglutarate + NADPH + H(+)

Pathway or system: Glutamine biosynthesis.
